One subsystem of EMBL GEMs Pontibacillus halophilus JSM 076056 DSM 19796, a genome-scale metabolic model of Pontibacillus halophilus JSM 076056 DSM 19796: 6 reactions and 6 genes.
The model file names no subsystems; reactions are grouped by the subsystem or pathway that their identifiers have in BiGG, VMH, KEGG or MetaCyc, so a group may be only a fragment of its pathway.

1. Histidinol-phosphatase, EC 3.1.3.15
   H2O + L-Histidinol phosphate -> L-Histidinol + Phosphate  (cytosol)
   Genes: WP_026801907.1

2. Histidinol dehydrogenase, EC 1.1.1.23
   H2O + L-Histidinol + 2 Nicotinamide adenine dinucleotide -> 3 H+ + L-Histidine + 2 Nicotinamide adenine dinucleotide - reduced  (cytosol)
   Genes: WP_026799986.1

3. 1-(5-phosphoribosyl)-5-[(5-phosphoribosylamino)methylideneamino)imidazole-4-carboxamide isomerase, EC 5.3.1.16
   1-(5-Phosphoribosyl)-5-[(5-phosphoribosylamino)methylideneamino]imidazole-4-carboxamide <-> 5-[(5-phospho-1-deoxyribulos-1-ylamino)methylideneamino]-1-(5-phosphoribosyl)imidazole-4-carboxamide  (cytosol)
   Genes: WP_026799983.1

4. Phosphoribosylpyrophosphate synthetase, EC 2.7.6.1
   ATP + Alpha-D-Ribose 5-phosphate <-> AMP + H+ + 5-Phospho-alpha-D-ribose 1-diphosphate  (cytosol)
   Genes: WP_026801663.1

5. ATP phosphoribosyltransferase, EC 2.4.2.17
   ATP + 5-Phospho-alpha-D-ribose 1-diphosphate -> Diphosphate + 1-(5-Phosphoribosyl)-ATP  (cytosol)
   Genes: WP_026799987.1

6. Phosphoribosyl-ATP pyrophosphatase, EC 3.6.1.31
   H2O + 1-(5-Phosphoribosyl)-ATP -> H+ + Diphosphate + 1-(5-Phosphoribosyl)-AMP  (cytosol)
   Genes: WP_026799981.1

Subsystem: Histidine metabolism